Organism: Flavobacterium subsaxonicum WB 4.1-42 = DSM 21790. Proteins placed by automatic annotation (unreviewed entries).

Sub-pathway: glutaryl-CoA from L-lysine
Step 6 of 6: dihydrolipoyllysine-residue succinyltransferase (EC 2.3.1.61). Genes: Q766_13815 (A0A0A2MVJ5)
  N(6)-[(R)-dihydrolipoyl]-L-lysyl-[protein] + succinyl-CoA = N(6)-[(R)-S(8)-succinyldihydrolipoyl]-L-lysyl-[protein] + CoA [RHEA:15213]

Pathway: L-lysine degradation via saccharopine pathway (amino-acid degradation) in Flavobacterium subsaxonicum WB 4.1-42 = DSM 21790.
